# C7J9K5
Organism: Oryza sativa Japonica Group

Receptors in cell-cell communication lists:
- C7J409: listed by PlantPhoneDB; from orthologs
- Os01g0364100: listed by PlantPhoneDB; from orthologs
- Os02g0111600: listed by PlantPhoneDB; from orthologs
- Os02g0807800: listed by PlantPhoneDB; from orthologs
- Os03g0225700: listed by PlantPhoneDB; from orthologs
- Os06g0170100: listed by PlantPhoneDB; from orthologs
- Os06g0705200: listed by PlantPhoneDB; from orthologs
- Os09g0561600: listed by PlantPhoneDB; from orthologs
- Os09g0562600: listed by PlantPhoneDB; from orthologs
- Q0DJ78: listed by PlantPhoneDB; from orthologs
- Q0J111: listed by PlantPhoneDB; from orthologs
- Q0J4N7: listed by PlantPhoneDB; from orthologs
- Q0J9H6: listed by PlantPhoneDB; from orthologs
- Q5VSC1: listed by PlantPhoneDB; from orthologs
- Q5W6V9: listed by PlantPhoneDB; from orthologs
- Q5Z8A9: listed by PlantPhoneDB; from orthologs
- Q5Z8U0: listed by PlantPhoneDB; from orthologs
- Q653C0: listed by PlantPhoneDB; from orthologs
- Q653D0: listed by PlantPhoneDB; from orthologs
- Q653D1: listed by PlantPhoneDB; from orthologs
- Q6K1S9: listed by PlantPhoneDB; from orthologs
- Q6K4J3: listed by PlantPhoneDB; from orthologs
- Q6Z8Y6: listed by PlantPhoneDB; from orthologs
- Q6ZK05: listed by PlantPhoneDB; from orthologs
- Q6ZK06: listed by PlantPhoneDB; from orthologs
- Q7XKV8: listed by PlantPhoneDB; from orthologs
- Q7XMP2: listed by PlantPhoneDB; from orthologs
- Q84SY9: listed by PlantPhoneDB; from orthologs